Minicystis-rosea (paromita98/RECONSTRUCTION-OF-GENOME-SCALE-METABOLIC-MODEL): lotaustralin degradation
Organism: Minicystis rosea
15 reactions and 1 gene.

1. cellobiose glucohydrolase (rxn00020_c0), EC 3.2.1.21
   H2O + CELB => 2 beta-D-Glucose  (cytosol)
   Genes: NZ_CP016211_1_3885869_3887206

2. cellobiose glucohydrolase (rxn00222_c0), EC 3.2.1.21
   H2O + CELB => 2 D-Glucose  (cytosol)
   Genes: NZ_CP016211_1_3885869_3887206

3. beta-glucosidase (methyl-alpha-D-glucoside) (rxn09978_c0), EC 3.2.1.21
   H2O + alpha-Methyl-D-glucoside <=> D-Glucose + Methanol  (cytosol)
   Genes: NZ_CP016211_1_3885869_3887206

4. beta-glucosidase (rxn09979_c0), EC 3.2.1.21
   H2O + beta-Methylglucoside <=> D-Glucose + Methanol  (cytosol)
   Genes: NZ_CP016211_1_3885869_3887206

5. beta-D-Glucosyl-2-coumarinate glucohydrolase (rxn03402_c0), EC 3.2.1.21
   H2O + beta-D-Glucosyl-2-coumarinate => D-Glucose + 2-Coumarinate  (cytosol)
   Genes: NZ_CP016211_1_3885869_3887206

6. D-Glucoside glucohydrolase (rxn06403_c0), EC 3.2.1.21
   H2O + D-Glucoside => D-Glucose + ROH  (cytosol)
   Genes: NZ_CP016211_1_3885869_3887206

7. Cyanoglycoside glucohydrolase (rxn06823_c0), EC 3.2.1.21
   H2O + Cyanoglycoside => D-Glucose + Cyanohydrin  (cytosol)
   Genes: NZ_CP016211_1_3885869_3887206

8. cellobiose glucohydrolase (rxn15007_c0), EC 3.2.1.21
   H2O + beta-Cellobiose => 2 beta-D-Glucose  (cytosol)
   Genes: NZ_CP016211_1_3885869_3887206

9. cellobiose glucohydrolase (rxn15033_c0), EC 3.2.1.21
   H2O + alpha-Cellobiose => 2 ALPHA-D-GLUCOSE  (cytosol)
   Genes: NZ_CP016211_1_3885869_3887206

10. Cyanoglycoside glucohydrolase (rxn15501_c0), EC 3.2.1.21
   H2O + Cyanoglycoside => beta-D-Glucose + Cyanohydrin  (cytosol)
   Genes: NZ_CP016211_1_3885869_3887206

11. Cyanoglycoside glucohydrolase (rxn15502_c0), EC 3.2.1.21
   H2O + Cyanoglycoside => Cyanohydrin + ALPHA-D-GLUCOSE  (cytosol)
   Genes: NZ_CP016211_1_3885869_3887206

12. beta-D-Glucosyl-2-coumarinate glucohydrolase (rxn15505_c0), EC 3.2.1.21
   H2O + beta-D-Glucosyl-2-coumarinate => beta-D-Glucose + 2-Coumarinate  (cytosol)
   Genes: NZ_CP016211_1_3885869_3887206

13. beta-D-Glucosyl-2-coumarinate glucohydrolase (rxn15506_c0), EC 3.2.1.21
   H2O + beta-D-Glucosyl-2-coumarinate => 2-Coumarinate + ALPHA-D-GLUCOSE  (cytosol)
   Genes: NZ_CP016211_1_3885869_3887206

14. 1,4-beta-D-Glucan glucohydrolase (rxn15575_c0), EC 3.2.1.21
   H2O + Cellulose => beta-D-Glucose  (cytosol)
   Genes: NZ_CP016211_1_3885869_3887206

15. Extracellular cellulose degradation (rxn90112_c0), EC 3.2.1.21
   499 H2O + Cellulose-e0 => 500 D-Glucose  (extracellular space)
   Genes: NZ_CP016211_1_3885869_3887206